Clusters of the STRING functional association network
Organism: Chromobacterium violaceum ATCC 12472
Each line gives the genes, then the name.

rplO, rplR, rplF, rpmC, rplW, rplC, rplJ -> rRNA-binding
dgk, CV_RS09925, vioB, fdx1, pqqL -> Mixed, incl. Catalase activity, and Deoxynucleoside kinase activity
coxB, coxA, coxC, petC, petB, petA -> Ubiquinol-cytochrome-c reductase activity, and Copper
cyoE, cyoD, cyoC, cyoB, cyoA -> Cytochrome bo3 ubiquinol oxidase activity, and Heme O metabolic process
aes, CV_RS07545, iacP, acpP, CV_RS20100 -> Acyl carrier activity, and Negative regulation of hydrolase activity
ctaG, CV_RS02960, CV_RS02965, ctaA, ctaB -> Respiratory chain complex IV assembly, and Heme O metabolic process
CV_RS00475, CV_RS03365, bdhA, CV_RS03945, CV_RS03950, accC, accB, ucpA, CV_RS05370, CV_RS07535, fabG, fabI, mmdA, CV_RS08850, CV_RS08855, CV_RS08860, CV_RS10655, CV_RS10745, phaB, CV_RS11960, CV_RS13175, CV_RS13265, accD, phaC, CV_RS13925, accA, CV_RS15805, fabF, fabG1, fabD, fabH, plsX, adc, fabG2, plsY, CV_RS18910, CV_RS19560, CV_RS19565, CV_RS19570 -> Fatty acid biosynthesis, and Short-chain dehydrogenase/reductase SDR
CV_RS03945, CV_RS03950, accC, accB, CV_RS05370, CV_RS07535, fabG, fabI, mmdA, CV_RS08850, CV_RS08855, CV_RS08860, CV_RS10745, CV_RS11960, accD, accA, CV_RS15805, fabF, fabG1, fabD, fabH, plsX, fabG2, plsY, CV_RS19560, CV_RS19565, CV_RS19570 -> Fatty acid biosynthesis, and CoA carboxylase activity
CV_RS03945, CV_RS03950, accC, accB, CV_RS07535, fabG, fabI, CV_RS08860, CV_RS10745, CV_RS11960, accD, accA, fabF, fabG1, fabD, fabH, fabG2, CV_RS19560, CV_RS19565, CV_RS19570 -> Fatty acid biosynthesis
CV_RS03945, CV_RS07535, fabG, CV_RS11960, fabF, fabG1, fabD, fabH, fabG2, CV_RS19560, CV_RS19565, CV_RS19570 -> Fatty acid biosynthesis
CV_RS03945, CV_RS11960, fabG2, fabG, CV_RS19560, CV_RS19565, CV_RS19570 -> Fatty acid biosynthesis
CV_RS03950, accC, accB, CV_RS08860, accD, accA -> acetyl-CoA carboxylase complex
rpmD, rplE, rplX, rplN, rplV -> Large ribosomal subunit, and KOW (Kyprides, Ouzounis, Woese) motif.
CV_RS00475, CV_RS03365, bdhA, ucpA, CV_RS10655, phaB, CV_RS13175, CV_RS13265, phaC, CV_RS13925, adc, CV_RS18910 -> Mixed, incl. KR domain, and Patatin-like phospholipase
CV_RS03365, bdhA, phaB, phaC, CV_RS13925, adc, CV_RS18910 -> Mixed, incl. Synthesis and degradation of ketone bodies, and Patatin-like phospholipase
CV_RS00475, ucpA, CV_RS10655, CV_RS13175, CV_RS13265 -> 3-oxoacyl-[acyl-carrier-protein] reductase (NADPH) activity, and Steroid metabolic process
CV_RS00135, eda, edd, zwf, pgl, glk, hexR, pgi2, agaY, pgk, gap, tktA, CV_RS01130, pykF, CV_RS02720, nagA, CV_RS02730, ptsP, nagE, gapA, talA, glmU, glmS, CV_RS03990, ptsH, tpiA, ptsG, rpiA, pfkB, pfkA, algC, CV_RS11085, frwC, frwB, ptsA, manA, pgi1, fbp, CV_RS14170, CV_RS14175, CV_RS14955, fruB, fruK, fruA, CV_RS15240, manC, gpmB, treC, treB, treR, ptsN, hprK, rapZ, pgm, eno, glmM, prsA -> Mixed, incl. Import across plasma membrane, and Pentose phosphate pathway
CV_RS00135, eda, edd, zwf, pgl, glk, hexR, pgi2, agaY, pgk, gap, tktA, CV_RS01130, pykF, ptsP, nagE, gapA, talA, CV_RS03990, ptsH, tpiA, ptsG, rpiA, pfkB, pfkA, algC, CV_RS11085, frwC, frwB, ptsA, manA, pgi1, fbp, CV_RS14170, CV_RS14955, fruB, fruK, fruA, manC, gpmB, treC, treB, treR, ptsN, hprK, rapZ, pgm, eno, prsA -> Import across plasma membrane, and Pentose phosphate pathway
CV_RS00135, eda, edd, zwf, pgl, glk, hexR, pgi2, agaY, pgk, gap, tktA, pykF, gapA, talA, tpiA, rpiA, pfkB, pfkA, algC, CV_RS11085, manA, pgi1, fbp, manC, gpmB, pgm, eno, prsA -> Pentose phosphate pathway, and Glycolytic process
pgi2, agaY, pgk, gap, tktA, pykF, gapA, talA, tpiA, pfkB, pfkA, algC, manA, pgi1, fbp, manC, gpmB, pgm, eno -> Glycolytic process, and Fructose and mannose metabolism
pgi2, agaY, pgk, gap, tktA, pykF, gapA, talA, tpiA, pfkA, pgi1, eno -> Glycolysis, and Glyceraldehyde-3-phosphate dehydrogenase, type I
pgi2, tktA, pykF, talA, pfkA, pgi1 -> Glycolysis, and Pentose shunt
agaY, pgk, gap, gapA, tpiA, eno -> Glyceraldehyde-3-phosphate dehydrogenase, type I, and Glycolysis
pfkB, algC, manA, fbp, manC -> Fructose and mannose metabolism
eda, edd, zwf, pgl, glk -> Glucose 6-phosphate metabolic process, and Dehydratase family
CV_RS01130, ptsP, nagE, CV_RS03990, ptsH, ptsG, frwC, frwB, ptsA, CV_RS14170, CV_RS14955, fruB, fruK, fruA, treC, treB, treR, ptsN, hprK, rapZ -> Import across plasma membrane, and Regulation of RNA stability
CV_RS01130, ptsP, nagE, CV_RS03990, ptsH, frwC, frwB, ptsA, CV_RS14955, fruB, fruK, fruA, ptsN, hprK, rapZ -> Import across plasma membrane, and Regulation of RNA stability
ptsP, ptsA, fruB, fruK, fruA -> HPr-like superfamily, and Phosphofructokinase activity
CV_RS01130, CV_RS03990, ptsH, ptsP, ptsN, hprK, rapZ -> Phosphotransferase system (PTS), and Regulation of RNA stability
ptsG, CV_RS14170, treC, treB, treR -> Glucose permease domain IIB, and UbiC transcription regulator-associated
CV_RS02720, nagA, CV_RS02730, glmU, glmS, CV_RS14175, CV_RS15240, glmM -> Mixed, incl. GlmS/AgaS, SIS domain 1, and UDP-N-acetylglucosamine diphosphorylase activity
CV_RS01815, CV_RS01895, xylB, CV_RS10015, CV_RS12335, scrR, rbsB, rbsC, rbsA, rbsD, rbsK -> Mixed, incl. Periplasmic binding protein, and Pentose catabolic process
CV_RS01815, CV_RS12335, rbsB, rbsC, rbsA -> Periplasmic binding protein, and ABC-type carbohydrate transporter activity
rpsO, rpsB, rpsF, rpsP, rpsI, rpsG -> Mixed, incl. Small ribosomal subunit, and Translation elongation factor EF1B/ribosomal protein S6
CV_RS23265, glpK, glpF, glpT, glpD, CV_RS01210, CV_RS01220, CV_RS01225, CV_RS01230, CV_RS05605, eutC, eutB, eat, CV_2742, glpQ, aqpZ, CV_RS14180, CV_RS14185, CV_RS14190, ugpQ, ugpC, ugpE, ugpA, ugpB -> Mixed, incl. glycerol-3-phosphate transmembrane transporter activity, and Glycerophospholipid metabolism
CV_RS23265, glpK, glpF, glpT, glpD, CV_RS05605, eutC, eutB, eat, CV_2742, glpQ, aqpZ, ugpQ -> Mixed, incl. Glycerophospholipid metabolism, and Fluid transport
glpK, glpF, glpT, glpD, CV_RS05605, CV_2742, aqpZ -> Mixed, incl. Fluid transport, and Alditol phosphate metabolic process
eutC, eutB, eat, glpQ, ugpQ -> Ethanolamine ammonia-lyase activity, and Glycerophosphodiester phosphodiesterase domain
CV_RS01210, CV_RS01220, CV_RS01225, CV_RS01230, CV_RS14180, CV_RS14185, CV_RS14190 -> glycerol-3-phosphate transmembrane transporter activity, and ABC-type carbohydrate transporter activity
glpR1, CV_RS07430, CV_RS07435, CV_RS18190, CV_RS18195 -> DeoR-type HTH domain, and Cof family
